Pathway: Peroxisome - Candidatus Nitrohelix vancouverensis
KEGG pathway nva04146
Organism: Candidatus Nitrohelix vancouverensis (Prokaryotes > Bacteria > Nitrospinota > Nitrohelix)
Projected from a reference pathway through KEGG orthologs, so not all of it need apply to this organism.
Only part of this genome's gene assignments is listed here.
Class: Cellular Processes > Transport and catabolism

Genes:
* G3M78_06010: NADP-dependent isocitrate dehydrogenase [K00031; EC 1.1.1.42]
